Pathway: Two-component system - Bradyrhizobium amphicarpaeae
KEGG pathway brq02020
Organism: Bradyrhizobium amphicarpaeae (Prokaryotes > Bacteria > Alphaproteobacteria > Bradyrhizobium)
The steps and any description are KEGG's general ones. This genome's genes are matched to them by orthology.
Class: Environmental Information Processing > Signal transduction

Two-component signal transduction systems enable bacteria to sense, respond, and adapt to changes in their environment or in their intracellular state. Each two-component system consists of a sensor protein-histidine kinase (HK) and a response regulator (RR). In the prototypical two-component pathway, the sensor HK phosphorylates its own conserved His residue in response to a signal(s) in the environment. Subsequently, the phosphoryl group of HK is transferred onto a specific Asp residue on the RR. The activated RR can then effect changes in cellular physiology, often by regulating gene expression. Two-component pathways thus often enable cells to sense and respond to stimuli by inducing changes in transcription.

Interactions and regulation (reference wiring, genes placed by orthology)
- Orthophosphate is linked to CIT40_29965 [phoR] (relation type not given).
- CIT40_29965 [phoR] activates phoB by phosphorylation.
- Potassium cation is linked to CIT40_04155 [envZ] (relation type not given).
- CIT40_04155 [envZ] activates CIT40_04160 [ompR] by phosphorylation.
- L-Noradrenaline/L-Adrenaline activates CIT40_00535 [qseC].
- CIT40_00535 [qseC] activates CIT40_00540 [qseB] by phosphorylation.
- CIT40_00540 [qseB] induces expression of CIT40_21190 [fliC] group (CIT40_21190 [fliC], CIT40_21195 [fliC], CIT40_21200 [fliC], CIT40_21205 [fliC], CIT40_26065 [fliC], CIT40_26070 [fliC]) and motA/CIT40_11800 [motA].
- Potassium cation activates CIT40_25720 [kdpD].
- CIT40_25720 [kdpD] activates CIT40_25715 [kdpE] by phosphorylation.
- CIT40_25715 [kdpE] induces expression of kdpA, kdpB and CIT40_25725 [kdpC].
- CIT40_30910 [glnD] activates CIT40_17130 [glnB].
- CIT40_17130 [glnB] activates CIT40_15110 [glnL].
- CIT40_15110 [glnL] activates ntrC by phosphorylation.
- ntrC induces expression of glnA/CIT40_13555 [glnA]/CIT40_30065 [glnA].
- Nitrogen is linked to CIT40_15110 [glnL] and CIT40_15120 [ntrY] (relation type not given).
- CIT40_15120 [ntrY] activates CIT40_15125 [ntrX] by phosphorylation.
- CIT40_15125 [ntrX] induces expression of nifA.
- L-Noradrenaline/L-Adrenaline is linked to CIT40_00535 [qseC] (relation type not given).
- CIT40_02100 [chvG] activates CIT40_02105 [chvI] by phosphorylation.
- The complex of CIT40_00410 [cheA]/CIT40_05270 [cheA]/CIT40_05970 [cheA] + CIT40_03370 [aer] group (CIT40_03370 [aer], CIT40_09140 [aer], CIT40_27165 [aer], CIT40_00750 [mcp], CIT40_00755 [mcp], CIT40_01920 [mcp], CIT40_02045 [mcp], CIT40_02410 [mcp], CIT40_04515 [mcp], CIT40_04890 [mcp], CIT40_05980 [mcp], CIT40_05990 [mcp], CIT40_07020 [mcp], CIT40_07230 [mcp], CIT40_07235 [mcp], CIT40_07240 [mcp], CIT40_09135 [mcp], CIT40_09355 [mcp], CIT40_09465 [mcp], CIT40_13710 [mcp], CIT40_14175 [mcp], CIT40_18035 [mcp], CIT40_18570 [mcp], CIT40_26595 [mcp], CIT40_27100 [mcp], CIT40_27150 [mcp], CIT40_27400 [mcp], CIT40_27405 [mcp], CIT40_27735 [mcp], CIT40_27740 [mcp], CIT40_29220 [mcp], CIT40_29630 [mcp], CIT40_30870 [mcp], CIT40_30875 [mcp], CIT40_31410 [mcp], CIT40_32985 [mcp]) + CIT40_00415 [cheW] group (CIT40_00415 [cheW], CIT40_05275 [cheW], CIT40_05975 [cheW], CIT40_05985 [cheW]) activates CIT40_00420 [cheY] group (CIT40_00420 [cheY], CIT40_04070 [cheY], CIT40_05280 [cheY], CIT40_05965 [cheY]) and CIT40_05285 [cheB]/CIT40_06000 [cheB] by phosphorylation.
- CIT40_05285 [cheB]/CIT40_06000 [cheB] inhibits CIT40_03370 [aer] group by demethylation.
- CIT40_00425 [cheR]/CIT40_05290 [cheR]/CIT40_05995 [cheR] activates CIT40_03370 [aer] group by methylation.
- CIT40_09860 [divJ] activates CIT40_17905 [pleD] and CIT40_17910 [divK] by phosphorylation.
- CIT40_17910 [divK] activates CIT40_10235 [pleC]/CIT40_11550 [pleC].
- CIT40_17910 [divK] indirectly inhibits CIT40_21040 [cckA].
- CIT40_21040 [cckA] activates CIT40_05265 [chpT] by phosphorylation.
- CIT40_05265 [chpT] inhibits CIT40_03330 [cpdR] by phosphorylation.
- CIT40_05265 [chpT] activates CIT40_05335 [ctrA] by phosphorylation.
- CIT40_10235 [pleC]/CIT40_11550 [pleC] activates CIT40_17905 [pleD] by phosphorylation.
- CIT40_17905 [pleD] is linked to 3',5'-Cyclic diGMP (relation type not given).
- Oxygen is linked to fixL (relation type not given).
- fixL activates fixJ/CIT40_26690 [fixJ] by phosphorylation.
- fixJ/CIT40_26690 [fixJ] induces expression of nifA and CIT40_08280 [fixK].
- CIT40_05955 [rpfG] acts indirectly on rpoN.
- CIT40_01620 [regB]/CIT40_30990 [regB] activates CIT40_01615 [regA]/CIT40_30995 [regA] by phosphorylation.
- CIT40_01615 [regA]/CIT40_30995 [regA] induces expression of pufM group (pufM, pufL, pufA, pufB), puhA, cycA group (cycA, CIT40_13900 [CYC], CIT40_23870 [CYC], CIT40_25060 [CYC], CIT40_27980 [CYC]), nifA, petA, fbcH, ccoN, ccoO, CIT40_08320 [ccoQ], ccoP, CIT40_30315 [cydA] and cydB.

Genes
- CIT40_29965: ATP-binding protein [K07636; EC 2.7.13.3]
- phoB (CIT40_29935): phosphate regulon transcriptional regulator PhoB [K07657]
- CIT40_07625: alkaline phosphatase D family protein [K01113; EC 3.1.3.1]
- CIT40_32795: alkaline phosphatase D family protein [K01113; EC 3.1.3.1]
- pstS (CIT40_23295): phosphate ABC transporter substrate-binding protein PstS [K02040]
- pstS (CIT40_29960): phosphate ABC transporter substrate-binding protein PstS [K02040]
- CIT40_04155: ATP-binding protein [K07638; EC 2.7.13.3]
- CIT40_04160: response regulator transcription factor [K07659]
- CIT40_07490: Do family serine endopeptidase [K04771; EC 3.4.21.107]
- CIT40_10185: Do family serine endopeptidase [K04771; EC 3.4.21.107]
- CIT40_24375: Do family serine endopeptidase [K04771; EC 3.4.21.107]
- CIT40_11495: efflux RND transporter periplasmic adaptor subunit [K07799]
- CIT40_12240: efflux RND transporter periplasmic adaptor subunit [K07799]
- CIT40_14895: efflux RND transporter periplasmic adaptor subunit [K07799]
- CIT40_11490: efflux RND transporter permease subunit [K07788]
- CIT40_12235: multidrug efflux RND transporter permease subunit [K07788]
- CIT40_14900: efflux RND transporter permease subunit [K07788]
- CIT40_14905: efflux RND transporter permease subunit [K07789]
- CIT40_00535: ATP-binding protein [K07645; EC 2.7.13.3]
- CIT40_00540: response regulator transcription factor [K07666]
- CIT40_21190: DUF1522 domain-containing protein [K02406]
- CIT40_21195: DUF1522 domain-containing protein [K02406]
- CIT40_21200: DUF1522 domain-containing protein [K02406]
- CIT40_21205: DUF1522 domain-containing protein [K02406]
- CIT40_26065: flagellin [K02406]
- CIT40_26070: flagellin [K02406]
- CIT40_11800: MotA/TolQ/ExbB proton channel family protein [K02556]
- motA (CIT40_26150): flagellar motor stator protein MotA [K02556]
- CIT40_25720: sensor histidine kinase KdpD [K07646; EC 2.7.13.3]
- CIT40_25715: response regulator transcription factor [K07667]
- kdpA (CIT40_25735): potassium-transporting ATPase subunit KdpA [K01546]
- kdpB (CIT40_25730): potassium-transporting ATPase subunit KdpB [K01547; EC 7.2.2.6]
- CIT40_25725: K(+)-transporting ATPase subunit C [K01548]
- CIT40_06430: response regulator transcription factor [K07772]
- CIT40_10390: tripartite tricarboxylate transporter permease [K07793]
- CIT40_14425: tripartite tricarboxylate transporter permease [K07793]
- CIT40_22160: tripartite tricarboxylate transporter permease [K07793]
- CIT40_24415: tripartite tricarboxylate transporter permease [K07793]
- CIT40_30750: tripartite tricarboxylate transporter permease [K07793]
- CIT40_09750: tripartite tricarboxylate transporter TctB family protein [K07794]
- CIT40_10385: tripartite tricarboxylate transporter TctB family protein [K07794]
- CIT40_22165: tripartite tricarboxylate transporter TctB family protein [K07794]
- CIT40_24420: tripartite tricarboxylate transporter TctB family protein [K07794]
- CIT40_30745: tripartite tricarboxylate transporter TctB family protein [K07794]
- CIT40_09755: tripartite tricarboxylate transporter substrate binding protein [K07795]
- CIT40_10380: tripartite tricarboxylate transporter substrate binding protein [K07795]
- CIT40_14415: tripartite tricarboxylate transporter substrate-binding protein [K07795]
- CIT40_22170: tripartite tricarboxylate transporter substrate-binding protein [K07795]
- CIT40_24410: tripartite tricarboxylate transporter substrate binding protein BugD [K07795]
- CIT40_17250: COX15/CtaA family protein [K02259; EC 1.17.99.9]
- dnaA (CIT40_31265): chromosomal replication initiator protein DnaA [K02313]
- CIT40_02100: sensor histidine kinase [K14980; EC 2.7.13.3]
- CIT40_02105: response regulator transcription factor [K14981]
- CIT40_17770: M15 family metallopeptidase [K08641; EC 3.4.13.22]
- CIT40_25825: CoA ester lyase [K01644; EC 4.1.3.34]
- CIT40_32975: CoA ester lyase [K01644; EC 4.1.3.34]
- CIT40_15195: DASS family sodium-coupled anion symporter [K09477]
- CIT40_06180: nucleotide sugar dehydrogenase [K00066; EC 1.1.1.132]
- oxlT (CIT40_10300): oxalate/formate MFS antiporter [K08177]
- oxlT (CIT40_10305): oxalate/formate MFS antiporter [K08177]
- CIT40_02285: ATP-binding protein [K07675; EC 2.7.13.3]
- CIT40_23095: histidine kinase [K07675; EC 2.7.13.3]
- CIT40_18455: response regulator transcription factor [K07689]
- CIT40_20465: response regulator transcription factor [K07689]
- CIT40_10125: Flp family type IVb pilin [K02651]
- CIT40_13880: Flp family type IVb pilin [K02651]
- CIT40_16515: Flp family type IVb pilin [K02651]
- CIT40_24775: Flp family type IVb pilin [K02651]
- CIT40_26975: Flp family type IVb pilin [K02651]
- CIT40_27890: Flp family type IVb pilin [K02651]
- cpaB (CIT40_27900): Flp pilus assembly protein CpaB [K02279]
- cpaB (CIT40_32110): Flp pilus assembly protein CpaB [K02279]
- CIT40_27905: type II and III secretion system protein family protein [K02280]
- CIT40_32115: type II and III secretion system protein family protein [K02280]
- CIT40_27915: AAA family ATPase [K02282]
- CIT40_32125: AAA family ATPase [K02282]
- CIT40_27920: CpaF family protein [K02283; EC 7.4.2.8]
- CIT40_27925: type II secretion system F family protein [K12510]
- CIT40_27930: type II secretion system F family protein [K12511]
- CIT40_30910: [protein-PII] uridylyltransferase [K00990; EC 2.7.7.59]
- CIT40_17130: P-II family nitrogen regulator [K04751]
- CIT40_15110: nitrogen regulation protein NR(II) [K07708; EC 2.7.13.3]
- ntrC (CIT40_15115): nitrogen regulation protein NR(I) [K07712]
- CIT40_13555: glutamine synthetase beta-grasp domain-containing protein [K01915; EC 6.3.1.2]
- glnA (CIT40_17135): type I glutamate--ammonia ligase [K01915; EC 6.3.1.2]
- CIT40_30065: glutamine synthetase family protein [K01915; EC 6.3.1.2]
- CIT40_15120: PAS domain-containing sensor histidine kinase [K13598; EC 2.7.13.3]
- CIT40_15125: sigma-54 dependent transcriptional regulator [K13599]
- nifA (CIT40_00800): nif-specific transcriptional activator NifA [K02584]
- CIT40_01215: acetyl-CoA C-acetyltransferase [K00626; EC 2.3.1.9]
- CIT40_02185: acetyl-CoA C-acetyltransferase [K00626; EC 2.3.1.9]
- CIT40_06615: acetyl-CoA C-acetyltransferase [K00626; EC 2.3.1.9]
- CIT40_09155: acetyl-CoA acetyltransferase [K00626; EC 2.3.1.9]
- CIT40_12350: acetyl-CoA acetyltransferase [K00626; EC 2.3.1.9]
- CIT40_12430: acetyl-CoA C-acyltransferase [K00626; EC 2.3.1.9]
- CIT40_18680: thiolase domain-containing protein [K00626; EC 2.3.1.9]
- CIT40_23070: acetyl-CoA C-acetyltransferase [K00626; EC 2.3.1.9]
- CIT40_14095: dicarboxylate/amino acid:cation symporter [K11103]
- CIT40_22910: dicarboxylate/amino acid:cation symporter [K11103]
- CIT40_27235: dicarboxylate/amino acid:cation symporter [K11103]
- rpoN (CIT40_31810): RNA polymerase factor sigma-54 [K03092]
- CIT40_00425: protein-glutamate O-methyltransferase CheR [K00575; EC 2.1.1.80]
- CIT40_05290: protein-glutamate O-methyltransferase CheR [K00575; EC 2.1.1.80]
- CIT40_05995: CheR family methyltransferase [K00575; EC 2.1.1.80]
- CIT40_00750: methyl-accepting chemotaxis protein [K03406]
- CIT40_00755: HAMP domain-containing methyl-accepting chemotaxis protein [K03406]
- CIT40_01920: HAMP domain-containing methyl-accepting chemotaxis protein [K03406]
- CIT40_02045: methyl-accepting chemotaxis protein [K03406]
- CIT40_02410: methyl-accepting chemotaxis protein [K03406]
- CIT40_04515: methyl-accepting chemotaxis protein [K03406]
- CIT40_04890: methyl-accepting chemotaxis protein [K03406]
- CIT40_05980: methyl-accepting chemotaxis protein [K03406]
- CIT40_05990: methyl-accepting chemotaxis protein [K03406]
- CIT40_07020: HAMP domain-containing methyl-accepting chemotaxis protein [K03406]
- CIT40_07230: methyl-accepting chemotaxis protein [K03406]
- CIT40_07235: methyl-accepting chemotaxis protein [K03406]
- CIT40_07240: methyl-accepting chemotaxis protein [K03406]
- CIT40_09135: methyl-accepting chemotaxis protein [K03406]
- CIT40_09355: methyl-accepting chemotaxis protein [K03406]
- CIT40_09465: HAMP domain-containing methyl-accepting chemotaxis protein [K03406]
- CIT40_13710: HAMP domain-containing methyl-accepting chemotaxis protein [K03406]
- CIT40_14175: methyl-accepting chemotaxis protein [K03406]
- CIT40_18035: methyl-accepting chemotaxis protein [K03406]
- CIT40_18570: Cache 3/Cache 2 fusion domain-containing protein [K03406]
- CIT40_26595: methyl-accepting chemotaxis protein [K03406]
- CIT40_27100: PAS domain-containing methyl-accepting chemotaxis protein [K03406]
- CIT40_27150: methyl-accepting chemotaxis protein [K03406]
- CIT40_27400: methyl-accepting chemotaxis protein [K03406]
- CIT40_27405: methyl-accepting chemotaxis protein [K03406]
- CIT40_27735: methyl-accepting chemotaxis protein [K03406]
- CIT40_27740: HAMP domain-containing methyl-accepting chemotaxis protein [K03406]
- CIT40_29220: methyl-accepting chemotaxis protein [K03406]
- CIT40_29630: methyl-accepting chemotaxis protein [K03406]
- CIT40_30870: methyl-accepting chemotaxis protein [K03406]
- CIT40_30875: methyl-accepting chemotaxis protein [K03406]
- CIT40_31410: PAS domain-containing methyl-accepting chemotaxis protein [K03406]
- CIT40_32985: PAS domain-containing methyl-accepting chemotaxis protein [K03406]
- CIT40_03370: methyl-accepting chemotaxis protein [K03776]
- CIT40_09140: methyl-accepting chemotaxis protein [K03776]
- CIT40_27165: methyl-accepting chemotaxis protein [K03776]
- CIT40_00415: chemotaxis protein CheW [K03408]
- CIT40_05275: chemotaxis protein CheW [K03408]
- CIT40_05975: chemotaxis protein CheW [K03408]
- CIT40_05985: chemotaxis protein CheW [K03408]
- CIT40_00410: hybrid sensor histidine kinase/response regulator [K03407; EC 2.7.13.3]
- CIT40_05270: hybrid sensor histidine kinase/response regulator [K03407; EC 2.7.13.3]
- CIT40_05970: chemotaxis protein CheA [K03407; EC 2.7.13.3]
- CIT40_00420: response regulator [K03413]
- CIT40_04070: response regulator [K03413]
- CIT40_05280: response regulator [K03413]
- CIT40_05965: response regulator [K03413]
- CIT40_05285: chemotaxis response regulator protein-glutamate methylesterase [K03412; EC 3.1.1.61, 3.5.1.44]
- CIT40_06000: chemotaxis response regulator protein-glutamate methylesterase [K03412; EC 3.1.1.61, 3.5.1.44]
- CIT40_23860: GAF domain-containing protein [K11354; EC 2.7.13.3]
- CIT40_10235: ATP-binding protein [K07716; EC 2.7.13.3]
- CIT40_11550: HAMP domain-containing sensor histidine kinase [K07716; EC 2.7.13.3]
- CIT40_17905: PleD family two-component system response regulator [K02488; EC 2.7.7.65]
- CIT40_09860: PAS domain-containing sensor histidine kinase [K11357; EC 2.7.13.3]
- CIT40_17910: response regulator [K11443]
- CIT40_21040: PAS domain-containing protein [K13587; EC 2.7.13.3]
- CIT40_05265: histidine phosphotransferase family protein [K13588]
- CIT40_05335: response regulator transcription factor [K13584]
- CIT40_03330: response regulator [K13589]
- dctP (CIT40_02920): TRAP transporter substrate-binding protein DctP [K11688]
- CIT40_08230: DctP family TRAP transporter solute-binding subunit [K11688]
- CIT40_08475: TRAP transporter substrate-binding protein [K11688]
- CIT40_08655: TRAP transporter substrate-binding protein [K11688]
- CIT40_11575: TRAP transporter substrate-binding protein [K11688]
- CIT40_11580: TRAP transporter substrate-binding protein [K11688]
- CIT40_13730: substrate-binding domain-containing protein [K11688]
- dctP (CIT40_14755): TRAP transporter substrate-binding protein DctP [K11688]
- CIT40_15240: TRAP transporter substrate-binding protein [K11688]
- CIT40_15275: TRAP transporter substrate-binding protein [K11688]
- CIT40_15290: TRAP transporter substrate-binding protein [K11688]
- CIT40_17980: TRAP transporter substrate-binding protein [K11688]
- CIT40_22260: TRAP transporter substrate-binding protein [K11688]
- CIT40_24050: TRAP transporter substrate-binding protein [K11688]
- CIT40_24595: TRAP transporter substrate-binding protein [K11688]
- dctP (CIT40_25810): TRAP transporter substrate-binding protein DctP [K11688]
- CIT40_25905: sialic acid TRAP transporter substrate-binding protein SiaP [K11688]
- CIT40_27180: TRAP transporter substrate-binding protein [K11688]
- CIT40_28155: TRAP transporter substrate-binding protein [K11688]
- CIT40_30280: TRAP transporter substrate-binding protein [K11688]
- CIT40_08480: TRAP transporter small permease [K11689]
- CIT40_08665: TRAP transporter small permease [K11689]
- CIT40_11605: TRAP transporter small permease subunit [K11689]
- CIT40_14750: TRAP transporter small permease [K11689]
- CIT40_15245: TRAP transporter small permease [K11689]
- CIT40_15300: TRAP transporter small permease [K11689]
- CIT40_17160: TRAP transporter small permease subunit [K11689]
- CIT40_22255: TRAP transporter small permease [K11689]
- CIT40_25805: TRAP transporter small permease [K11689]
- CIT40_25900: TRAP transporter small permease [K11689]
- CIT40_27175: TRAP transporter small permease [K11689]
- CIT40_28160: TRAP transporter small permease [K11689]
- CIT40_08485: TRAP transporter large permease [K11690]
- CIT40_08670: TRAP transporter large permease [K11690]
- CIT40_11600: TRAP transporter large permease subunit [K11690]
- CIT40_14745: TRAP transporter large permease [K11690]
- CIT40_15250: TRAP transporter large permease subunit [K11690]
- CIT40_15295: TRAP transporter large permease subunit [K11690]
- CIT40_17155: TRAP transporter large permease subunit [K11690]
- CIT40_22250: TRAP transporter large permease [K11690]
- CIT40_25800: TRAP transporter large permease [K11690]
- CIT40_25895: TRAP transporter large permease [K11690]
- CIT40_27170: TRAP transporter large permease subunit [K11690]
- CIT40_28165: TRAP transporter permease [K11690]
- CIT40_33455: TRAP transporter large permease subunit [K11690]
- CIT40_15280: TRAP transporter large permease subunit [K21393]
- CIT40_24590: TRAP transporter large permease subunit [K21393]
- fixL (CIT40_08295): sensor protein FixL [K14986; EC 2.7.13.3]
- fixJ (CIT40_08290): response regulator FixJ [K14987]
- CIT40_26690: response regulator [K14987]
- CIT40_08280: helix-turn-helix domain-containing protein [K15861]
- CIT40_26375: sigma-54 dependent transcriptional regulator [K10943]
- CIT40_03490: amino acid ABC transporter ATP-binding protein [K10004; EC 7.4.2.1]
- CIT40_03485: ABC transporter permease subunit [K10002]
- CIT40_03480: amino acid ABC transporter permease [K10003]
- CIT40_03475: amino acid ABC transporter substrate-binding protein [K10001]
- CIT40_12045: amino acid ABC transporter substrate-binding protein [K10001]
- CIT40_05955: HD domain-containing phosphohydrolase [K13815]
- CIT40_00650: Crp/Fnr family transcriptional regulator [K10914]
- CIT40_21770: Crp/Fnr family transcriptional regulator [K10914]
- CIT40_22270: Crp/Fnr family transcriptional regulator [K10914]
- CIT40_24980: Crp/Fnr family transcriptional regulator [K10914]
- glsA (CIT40_12385): glutaminase A [K01425; EC 3.5.1.2]
- glsA (CIT40_16460): glutaminase A [K01425; EC 3.5.1.2]
- CIT40_01620: ATP-binding protein [K15011; EC 2.7.13.3]
- CIT40_30990: ActS/PrrB/RegB family redox-sensitive histidine kinase [K15011; EC 2.7.13.3]
- CIT40_01615: response regulator transcription factor [K15012]
- CIT40_30995: ActR/PrrA/RegA family redox response regulator transcription factor [K15012]
- pufM (CIT40_23905): photosynthetic reaction center subunit M [K08929]
- pufL (CIT40_23910): photosynthetic reaction center subunit L [K08928]
- pufA (CIT40_23915): light-harvesting antenna LH1, alpha subunit [K08926]
- pufB (CIT40_23920): light-harvesting antenna LH1, beta subunit [K08927]
- puhA (CIT40_23810): photosynthetic reaction center subunit H [K13991]
- petA (CIT40_06890): ubiquinol-cytochrome c reductase iron-sulfur subunit [K00411; EC 7.1.1.8]
- fbcH (CIT40_06895): cytochrome b/c1 [K00410]
- cycA (CIT40_03765): cytochrome c-550 CycA [K08738]
- CIT40_13900: c-type cytochrome [K08738]
- CIT40_23870: c-type cytochrome [K08738]
- CIT40_25060: c-type cytochrome [K08738]
- CIT40_27980: cytochrome c family protein [K08738]
- ccoN (CIT40_08310): cytochrome-c oxidase, cbb3-type subunit I [K00404; EC 7.1.1.9]
- ccoO (CIT40_08315): cytochrome-c oxidase, cbb3-type subunit II [K00405]
- CIT40_08320: CcoQ/FixQ family Cbb3-type cytochrome c oxidase assembly chaperone [K00407]
- ccoP (CIT40_08325): cytochrome-c oxidase, cbb3-type subunit III [K00406]
- CIT40_30315: cytochrome ubiquinol oxidase subunit I [K00425; EC 7.1.1.7]
- cydB (CIT40_30320): cytochrome d ubiquinol oxidase subunit II [K00426; EC 7.1.1.7]
- CIT40_09670: TolC family outer membrane protein [K12340]
- CIT40_15035: TolC family outer membrane protein [K12340]
- CIT40_06110: polysaccharide biosynthesis/export family protein [K01991]
- CIT40_31240: polysaccharide biosynthesis/export family protein [K01991]
- CIT40_17270: exopolysaccharide transport family protein [K16692; EC 2.7.10.3]
- CIT40_06140: cellulase family glycosylhydrolase [K01179; EC 3.2.1.4]
- CIT40_29360: cellulase family glycosylhydrolase [K01179; EC 3.2.1.4]
